# Glyoxylate and dicarboxylate metabolism - Campylobacter hominis
KEGG pathway cha00630
Organism: Campylobacter hominis (Prokaryotes > Bacteria > Campylobacterota > Campylobacter)
Derived from the reference map by orthology, which does not show that the pathway is active here.
Class: Metabolism > Carbohydrate metabolism

## Glyoxylate cycle (module M00012, partly present)
Step 1: Acetyl-CoA + Oxaloacetate <=> Citrate. Citrate + CoA <=> Acetyl-CoA + H2O + Oxaloacetate (R00351, EC 2.3.3.1). Catalysed by citrate synthase: gltA (CHAB381_1548).
Step 2: Citrate <=> cis-Aconitate. Citrate <=> cis-Aconitate + H2O (R01325, EC 4.2.1.3). Catalysed by aconitate hydratase 2 / 2-methylisocitrate dehydratase: acnB (CHAB381_1421).
Step 3: cis-Aconitate <=> Isocitrate. Isocitrate <=> cis-Aconitate + H2O (R01900, EC 4.2.1.3). Catalysed by aconitate hydratase 2 / 2-methylisocitrate dehydratase: acnB.
Step 4: Isocitrate => Glyoxylate. Reaction R00479. No gene is listed for this step.
Step 5: Acetyl-CoA + Glyoxylate => (S)-Malate. Reaction R00472 or R00473 then R10612. No gene is listed for this step.
Step 6: (S)-Malate <=> Oxaloacetate. (S)-Malate + NAD+ <=> Oxaloacetate + NADH + H+ (R00342, EC 1.1.1.37). Catalysed by malate dehydrogenase: CHAB381_1136.

## Further reactions
  2-Phosphoglycolate => Glycolate. 2-Phosphoglycolate + H2O <=> Glycolate + Orthophosphate (R01334, EC 3.1.3.18). Catalysed by phosphoglycolate phosphatase: CHAB381_0893, CHAB381_1600.
  Glycolate + Oxygen <=> Glyoxylate + Hydrogen peroxide (R00475, EC 1.1.3.15). Catalysed by glycolate dehydrogenase FAD-linked subunit: glcD (CHAB381_1615); glycolate dehydrogenase iron-sulfur subunit: CHAB381_1616.
  Glycine => L-Serine. 5,10-Methylenetetrahydrofolate + Glycine + H2O <=> Tetrahydrofolate + L-Serine (R00945, EC 2.1.2.1). Catalysed by glycine hydroxymethyltransferase: glyA (CHAB381_1647).
  Formate <=> CO2. Formate + NAD+ <=> H+ + CO2 + NADH (R00519, EC 1.17.1.9). Catalysed by formate dehydrogenase iron-sulfur subunit: CHAB381_0425; formate dehydrogenase subunit gamma: CHAB381_1780.
  Glycolate => Glyoxylate. Glycolate + Acceptor <=> Glyoxylate + Reduced acceptor (R00476, EC 1.1.99.14). Catalysed by glycolate dehydrogenase FAD-linked subunit: glcD; glycolate dehydrogenase iron-sulfur subunit: CHAB381_1616.
  L-Glutamate => L-Glutamine. ATP + L-Glutamate + Ammonia <=> ADP + Orthophosphate + L-Glutamine (R00253, EC 6.3.1.2). Catalysed by glutamine synthetase: glnA (CHAB381_1710).
  N-Formylderivatives => Formate. 10-Formyltetrahydrofolate + H2O <=> Formate + Tetrahydrofolate (R00944, EC 3.5.1.10). Catalysed by formyltetrahydrofolate deformylase: purU (CHAB381_1249).
